Streptomycin biosynthesis in Yeguia hominis
Subsystem of 2763662.3 (emmamglass/ProbioticsAndWomensHealth), a genome-scale metabolic model of Yeguia hominis. It holds 5 reactions and 17 genes.
The model file names no subsystems; reactions are grouped by the subsystem or pathway that their identifiers have in BiGG, VMH, KEGG or MetaCyc, so a group may be only a fragment of its pathway.
Identifiers like bpw:WESB_1395 are KEGG genes, often of other species, which seem to stand in for this genome's matching genes.

1. Hexokinase, EC 2.7.1.1, 2.7.1.2
   D-Glucose + ATP <=> D-glucose-6-phosphate + ADP + H+  (cytosol)
   Genes: bpw:WESB_1395 or pmo:Pmob_0855 or ccel:CCDG5_0965 or ntr:B0W44_08980 or plw:D5F53_09795 or capr:EQM14_11180 or cva:CVAR_1140

2. Dttp:Alpha-D-Glucose-1-Phosphate Thymidylyltransferase, EC 2.7.7.24
   Glucose-1-phosphate + TTP <=> dTDPglucose + PPi  (cytosol)
   Genes: tfa:BW733_03720 or laj:A0128_02105

3. Dtdp-Glucose 4,6-Dehydratase, EC 4.2.1.46
   dTDPglucose => dTDP-4-oxo-6-deoxy-D-glucose + H2O  (cytosol)
   Genes: scc:Spico_1254

4. Myo-Inositol-1(Or 4)-Monophosphatase, EC 3.1.3.25
   Inositol 3-phosphate + H2O => Phosphate + L-Inositol  (cytosol)
   Genes: cct:CC1_06700

5. myo-Inositol:NAD+ 2-oxidoreductase, EC 1.1.1.18
   L-Inositol + NAD <=> 2-Inosose + NADH + H+  (cytosol)
   Genes: byl:A4V09_15275 or muh:HYN43_022425 or pbd:PBOR_11980 or arf:AR1Y2_2785 or ccap:AES38_00525 or lwa:SAMEA4504053_1099